# Alcoholic liver disease - Monodelphis domestica (gray short-tailed opossum)
KEGG pathway mdo04936
Organism: Monodelphis domestica (gray short-tailed opossum) (Eukaryotes > Animals > Mammals > Didelphimorphia)
The steps and any description are KEGG's general ones. This genome's genes are matched to them by orthology.
Class: Human Diseases > Endocrine and metabolic disease

## Interactions and regulation (reference wiring, genes placed by orthology)
- Key: -> activation, -| inhibition, => induced expression, =| repressed expression, --- binding, -+- dissociation, ..> indirect effect, -/- lost interaction, ... state change.
- C2 -> C3/100028784 [C3]
- C3/100028784 [C3] -> C3AR1
- C3AR1 -> NFKB1/RELA (indirect effect)
- NFKB1/RELA -/- NFKBIA
- NFKB1/RELA => TNF; IL1B; IL6; IL12A/IL12B; IL8
- C4A -> C3/100028784 [C3]
- C5 -> C5AR1
- C5AR1 -> NFKB1/RELA (indirect effect)
- CD14 -> TLR4
- TLR4 -> TIRAP
- Ethanol -> C1QA/C1QB/C1QC
- Ethanol -> IL17A (indirect effect)
- IL17A -> the complex of IL17RA + IL17RC
- the complex of IL17RA + IL17RC -> NFKBIA (indirect effect)
- the complex of LY96 + TLR4 -> TICAM1
- TICAM1 -> the complex of TRAF3 + TRAF6
- the complex of IRAK1 + IRAK4 -> TRAF6
- TRAF6 -> the complex of MAP3K7 + TAB1 + TAB2
- the complex of MAP3K7 + TAB1 + TAB2 -> CHUK/IKBKB/IKBKG (phosphorylation)
- CHUK/IKBKB/IKBKG phosphorylates NFKBIA
- TRAF3 -> IKBKE
- IKBKE -> IRF3 (phosphorylation)
- IRF3 => IFN3 group (IFN3, IFN7, IFN4, IFN2, 100021368 [IFNA], 100021419 [IFNA], 100021467 [IFNA]); IFNB1
- NFKB1/RELA => CXCL1
- FADD -> CASP18/CASP8
- CASP18/CASP8 -> CASP3/654275 [CASP3]
- TNF -> TNFRSF1A
- TNFRSF1A -> the complex of FADD + TRADD; the complex of RIPK1 + TRADD
- TNFRSF1A -> SREBF1 (indirect effect)
- the complex of FADD + TRADD -> CASP18/CASP8
- the complex of RIPK1 + TRADD -> the complex of MAP3K7 + TAB3 + TAB2
- the complex of MAP3K7 + TAB3 + TAB2 -> CHUK/IKBKB/IKBKG (phosphorylation)
- SREBF1 -> SREBF1 (indirect effect)
- SREBF1 => FASN; ACACA; SCD/SCD5; LPIN2/LPIN1/LPIN3
- LPIN2/LPIN1/LPIN3 -> the complex of PPARA + PPARGC1A
- LPIN2/LPIN1/LPIN3 -| SREBF1
- the complex of PPARA + PPARGC1A => CPT1A; ACADVL/100032148 [ACADVL]; ACADM; ACOX3/ACOX1; FABP1
- ADIPOQ -> ADIPOR1/ADIPOR2
- ADIPOR1/ADIPOR2 -> Calcium cation (indirect effect)
- Calcium cation -> CAMKK2
- CAMKK2 -> PRKAA1 group (PRKAA1, PRKAA2, PRKAB2, PRKAB1, PRKAG3, PRKAG2, PRKAG1) (phosphorylation)
- PRKAA1 group -> PPARGC1A; MLYCD (phosphorylation)
- PRKAA1 group -| ACACA (phosphorylation)
- PRKAA1 group -> NAD+
- PRKAA1 group -| SREBF1 (indirect effect)
- NAD+ -> SIRT1
- Ethanol -> MIR217 (indirect effect)
- Ethanol -| ADIPOR1/ADIPOR2; PRKAA1 group (indirect effect)
- Ethanol -> NOX4
- MIR217 -| SIRT1; TRA2A/TRA2B (indirect effect)
- TRA2A/TRA2B -> LPIN2/LPIN1/LPIN3
- NOX4 -> Reactive oxygen species
- Reactive oxygen species -| AKT2/AKT1/AKT3
- Reactive oxygen species -> MAP3K5; MAP2K3/MAP2K6; MAP3K14
- MAP3K5 -> MAP2K4/MAP2K7
- MAP2K4/MAP2K7 -> MAPK9/MAPK10 (phosphorylation)
- AKT2/AKT1/AKT3 -> CTNNB1 (phosphorylation)
- AKT2/AKT1/AKT3 -| GSK3B (phosphorylation)
- GSK3B -| CTNNB1 (phosphorylation)
- CTNNB1 -> TCF7 group (TCF7, TCF7L1, TCF7L2, LEF1)
- TCF7 group => CCND1
- MAP2K3/MAP2K6 -> MAPK12 group (MAPK12, MAPK11, MAPK14, MAPK13)
- MAP3K14 -> CHUK/IKBKB/IKBKG
- NFKBIA -/- RELA/NFKB1
- Acetaldehyde -| PRKAA1 group (indirect effect)
- Malonyl-CoA -| CPT1A/CPT1B/CPT1C
- Reactive oxygen species -| PRKAA1 group (indirect effect)

## Genes
- ADH5 (100618327): alcohol dehydrogenase class-3 [K00121; EC 1.1.1.284, 1.1.1.1]
- ALDH3A2 (100013749): aldehyde dehydrogenase 3 family member A2 [K00128; EC 1.2.1.3]
- ALDH2 (100017741): aldehyde dehydrogenase 2 family (mitochondrial) [K00128; EC 1.2.1.3]
- ALDH1B1 (100019618): aldehyde dehydrogenase 1 family member B1 [K00128; EC 1.2.1.3]
- ALDH16A1 (100030374): aldehyde dehydrogenase 16 family member A1 [K00128; EC 1.2.1.3]
- ALDH9A1 (100016819): aldehyde dehydrogenase 9 family member A1 [K00149; EC 1.2.1.47, 1.2.1.3]
- ACOX3 (100019995): acyl-CoA oxidase 3, pristanoyl [K00232; EC 1.3.3.6]
- ACOX1 (100022432): acyl-CoA oxidase 1 [K00232; EC 1.3.3.6]
- ACADM (100616899): acyl-CoA dehydrogenase, C-4 to C-12 straight chain [K00249; EC 1.3.8.7]
- SCD (100014196): stearoyl-CoA desaturase [K00507; EC 1.14.19.1]
- SCD5 (100617508): stearoyl-CoA desaturase 5 [K00507; EC 1.14.19.1]
- FASN (100025176): fatty acid synthase [K00665; EC 2.3.1.85]
- C2 (100025443): complement C2 [K01332; EC 3.4.21.43]
- MLYCD (100027732): malonyl-CoA decarboxylase [K01578; EC 4.1.1.9]
- CTNNB1 (100022896): catenin beta 1 [K02105]
- CASP3 (654273): caspase 3 [K02187; EC 3.4.22.56]
- 654275: caspase-3-like protein 2 [K02187; EC 3.4.22.56]
- FADD (100031941): Fas associated via death domain [K02373]
- NFKB1 (100014446): nuclear factor kappa [K02580]
- TCF7 (100017589): transcription factor 7 (T-cell specific, HMG-box) [K02620]
- RIPK1 (100028597): receptor interacting serine/threonine kinase 1 [K02861; EC 2.7.11.1]
- GSK3B (100012447): glycogen synthase kinase 3 beta [K03083; EC 2.7.11.26]
- TNF (100023069): tumor necrosis factor [K03156]
- TNFRSF1A (103104450): TNF receptor superfamily member 1A [K03158]
- TRADD (100019832): TNFRSF1A associated via death domain [K03171]
- TRAF3 (100017361): TNF receptor associated factor 3 [K03174]
- TRAF6 (100010055): TNF receptor associated factor 6 [K03175; EC 2.3.2.27]
- C1QA (100025524): complement C1q A chain [K03986]
- C1QB (100029312): complement C1q B chain [K03987]
- C1QC (100025508): complement C1q C chain [K03988]
- C4A (100025543): complement component 4A (Rodgers blood group) [K03989]
- C3 (100020034): complement C3 [K03990]
- 100028784: A.superbus venom factor 1-like [K03990]
- C5 (100015572): complement C5 [K03994]
- C3AR1 (100013370): complement C3a receptor 1 [K04009]
- C5AR1 (100020568): complement C5a receptor 1 [K04010]
- CD14 (100026364): CD14 molecule [K04391]
- CASP18 (100017025): caspase-18 [K04398; EC 3.4.22.61]
- CASP8 (100617599): caspase-8 [K04398; EC 3.4.22.61]
- TAB1 (100012432): TGF-beta activated kinase 1 (MAP3K7) binding protein 1 [K04403]
- TAB2 (100026855): TGF-beta activated kinase 1/MAP3K7 binding protein 2 [K04404]
- MAP3K5 (100031527): mitogen-activated protein kinase kinase kinase 5 [K04426; EC 2.7.11.25]
- MAP3K7 (100019975): mitogen-activated protein kinase kinase kinase 7 [K04427; EC 2.7.11.25]
- MAP2K4 (100019828): mitogen-activated protein kinase kinase 4 [K04430; EC 2.7.12.2]
- MAP2K7 (100026752): mitogen-activated protein kinase kinase 7 [K04431; EC 2.7.12.2]
- MAP2K3 (100016872): mitogen-activated protein kinase kinase 3 [K04432; EC 2.7.12.2]
- MAP2K6 (100029049): mitogen-activated protein kinase kinase 6 [K04433; EC 2.7.12.2]
- MAPK9 (100028089): mitogen-activated protein kinase 9 [K04440; EC 2.7.11.24]
- MAPK10 (100618895): mitogen-activated protein kinase 10 [K04440; EC 2.7.11.24]
- MAPK12 (100010279): mitogen-activated protein kinase 12 [K04441; EC 2.7.11.24]
- MAPK11 (100010891): mitogen-activated protein kinase 11 [K04441; EC 2.7.11.24]
- MAPK14 (100026324): mitogen-activated protein kinase 14 [K04441; EC 2.7.11.24]
- MAPK13 (100028821): mitogen-activated protein kinase 13 [K04441; EC 2.7.11.24]
- AKT2 (100014564): AKT serine/threonine kinase 2 [K04456; EC 2.7.11.1]
- AKT1 (100019947): AKT serine/threonine kinase 1 [K04456; EC 2.7.11.1]
- AKT3 (100027373): AKT serine/threonine kinase 3 [K04456; EC 2.7.11.1]
- MAP3K14 (100020668): mitogen-activated protein kinase kinase kinase 14 [K04466; EC 2.7.11.25]
- CHUK (100027952): conserved helix-loop-helix ubiquitous kinase [K04467; EC 2.7.11.10]
- TCF7L1 (100030368): transcription factor 7 like 1 [K04490]
- TCF7L2 (100021451): transcription factor 7 like 2 [K04491]
- LEF1 (100011783): lymphoid enhancer binding factor 1 [K04492]
- CCND1 (100013257): cyclin D1 [K04503]
- IL1B (100026024): interleukin 1 beta [K04519]
- IRAK1 (100029477): interleukin 1 receptor associated kinase 1 [K04730; EC 2.7.11.1]
- IRAK4 (100019202): interleukin 1 receptor associated kinase 4 [K04733; EC 2.7.11.1]
- NFKBIA (100011769): NFKB inhibitor alpha [K04734]
- RELA (100030053): RELA proto-oncogene, NF-kB subunit [K04735]
- IL17RA (100021492): interleukin 17 receptor A [K05164]
- IL17RC (100024129): interleukin 17 receptor C [K05166]
- LBP (100032863): lipopolysaccharide-binding protein [K05399]
- LY96 (100027990): lymphocyte antigen 96 [K05400]
- TIRAP (100019477): TIR domain containing adaptor protein [K05403]
- IL6 (103104339): interleukin 6 [K05405]
- IL12A (100018516): interleukin 12A [K05406]
- IRF3 (100030239): interferon regulatory factor 3 [K05411]
- IFN3 (100021290): type I interferon 3 [K05414]
- IFN7 (100021311): type I interferon 7 [K05414]
- IFN4 (100021340): type I interferon 4 [K05414]
- 100021368: interferon tau-2-like [K05414]
- 100021419: interferon tau-2-like [K05414]
- 100021467: interferon alpha-16-like [K05414]
- IFN2 (100021487): type I interferon 2 [K05414]
- IFNB1 (100021258): interferon beta [K05415]
- IL12B (100030276): interleukin 12B [K05425]
- IL17A (100016267): interleukin 17A [K05489]
- CXCL1 (100023783): growth-regulated alpha protein [K05505]
- TICAM1 (100023610): toll like receptor adaptor molecule 1 [K05842]
- SREBF1 (100029730): sterol regulatory element binding transcription factor 1 [K07197]
- PRKAA1 (100013711): protein kinase AMP-activated catalytic subunit alpha 1 [K07198; EC 2.7.11.31]
- PRKAA2 (100019066): protein kinase AMP-activated catalytic subunit alpha 2 [K07198; EC 2.7.11.31]
- PRKAB2 (100013848): protein kinase AMP-activated non-catalytic subunit beta 2 [K07199]
- PRKAB1 (100014200): protein kinase AMP-activated non-catalytic subunit beta 1 [K07199]
- PRKAG3 (100011008): protein kinase AMP-activated non-catalytic subunit gamma 3 [K07200]
- PRKAG2 (100018968): protein kinase AMP-activated non-catalytic subunit gamma 2 [K07200]
- PRKAG1 (100032744): protein kinase AMP-activated non-catalytic subunit gamma 1 [K07200]
- FOXO1 (100021587): forkhead box O1 [K07201]
- PPARGC1A (100011263): PPARG coactivator 1 alpha [K07202]
- IKBKB (100033031): inhibitor of nuclear factor kappa [K07209; EC 2.7.11.10]
- IKBKG (100022918): inhibitor of nuclear factor kappa [K07210]
- IKBKE (100019578): inhibitor of nuclear factor kappa B kinase subunit epsilon [K07211; EC 2.7.11.10]
- PPARA (100014204): peroxisome proliferator activated receptor alpha [K07294]
- ADIPOQ (100027280): adiponectin, C1Q and collagen domain containing [K07296]
- ADIPOR1 (100012062): adiponectin receptor 1 [K07297]
- ADIPOR2 (100021264): adiponectin receptor 2 [K07297]
- CAMKK2 (100021014): calcium/calmodulin dependent protein kinase kinase 2 [K07359; EC 2.7.11.17]
- 100015828: cytochrome P450 2E1 [K07415; EC 1.14.14.-]
- FABP1 (100029661): fatty acid binding protein 1 [K08750]
- CPT1A (100012915): carnitine palmitoyltransferase 1A [K08765; EC 2.3.1.21]
- FOXO3 (100021705): forkhead box O3 [K09408]
- ACADVL (100016619): acyl-CoA dehydrogenase, very long chain [K09479; EC 1.3.8.9]
- 100032148: very long-chain specific acyl-CoA dehydrogenase, mitochondrial-like [K09479; EC 1.3.8.9]
- IL8 (100023722): interleukin-8 [K10030]
- TLR4 (100014467): toll like receptor 4 [K10160]
- ACACA (100017988): acetyl-CoA carboxylase alpha [K11262; EC 6.4.1.2, 6.3.4.14, 2.1.3.15]
- SIRT1 (100015574): sirtuin 1 [K11411; EC 2.3.1.286]
- TAB3 (100018532): TGF-beta activated kinase 1/MAP3K7 binding protein 3 [K12793]
- TRA2A (100015701): transformer 2 alpha homolog [K12897]
- TRA2B (100026641): transformer 2 beta homolog (Drosophila) [K12897]
- 100015779: alcohol dehydrogenase class 4 mu/sigma chain [K13951; EC 1.1.1.1]
- 100015820: alcohol dehydrogenase class 4 mu/sigma chain-like [K13951; EC 1.1.1.1]
- ADH7 (100015858): alcohol dehydrogenase class 4 mu/sigma chain [K13951; EC 1.1.1.1]
- 100015889: alcohol dehydrogenase S chain-like [K13951; EC 1.1.1.1]
- ALDH7A1 (100009965): aldehyde dehydrogenase 7 family member A1 [K14085; EC 1.2.1.31, 1.2.1.8, 1.2.1.3]
- LPIN2 (100012110): lipin 2 [K15728; EC 3.1.3.4]
- LPIN1 (100024391): lipin 1 [K15728; EC 3.1.3.4]
- LPIN3 (100032678): lipin 3 [K15728; EC 3.1.3.4]
- MIR217 (100034258): microRNA 217 [K17125]
- CPT1B (100012188): carnitine palmitoyltransferase 1B [K19523; EC 2.3.1.21]
- CPT1C (100030211): carnitine palmitoyltransferase 1C [K19524; EC 2.3.1.21]
- NOX4 (100009800): NADPH oxidase 4 [K21423; EC 1.6.3.-]
